Lipoprotein biosynthesis (diacylglyceryl transfer) in Brumimicrobium glaciale

Class: Protein modification. Proteins placed by automatic annotation (unreviewed entries).

Member: phosphatidylglycerol--prolipoprotein diacylglyceryl transferase (EC 2.5.1.145). Genes: lgt (ERX46_03180, A0A4Q4KV55)
  L-cysteinyl-[prolipoprotein] + a 1,2-diacyl-sn-glycero-3-phospho-(1'-sn-glycerol) = an S-1,2-diacyl-sn-glyceryl-L-cysteinyl-[prolipoprotein] + sn-glycerol 1-phosphate + H(+) [RHEA:56712]
